Tetracycline biosynthesis in Mesorhizobium opportunistum (strain LMG 24607 / HAMBI 3007 / WSM2075)
Subsystem of Path2Models BMID000000141278, a genome-scale metabolic model of Mesorhizobium opportunistum (strain LMG 24607 / HAMBI 3007 / WSM2075). It holds 1 reaction and 6 genes.
The model assigns no subsystems; reactions are grouped by the KEGG pathway of their KEGG reaction, so a group may be only a fragment of its pathway. Arrows are two-way because the pipeline did not curate directions.

1. Acetyl-CoA:carbon-dioxide ligase (ADP-forming), EC 6.4.1.2
   H(+) + malonyl-CoA(5-) + ADP + phosphate <=> acetyl-CoA(4-) + ATP + bicarbonate  (intracellular)
   Genes: Mesop_0410 or Mesop_1552 or Mesop_2808 or Mesop_2809 or Mesop_4688 or Mesop_4689
   KEGG R00742